Bifidobacterium breve NRBB09
============================

Carbohydrate-active enzymes of this genome, by CAZy family (locus or protein name [GenBank protein]).
Taxonomy ID: 1685
Lineage: cellular organisms; Bacteria; Bacillati; Actinomycetota; Actinomycetes; Bifidobacteriales; Bifidobacteriaceae; Bifidobacterium
Glycoside Hydrolases (GH) in 45 proteins; GlycosylTransferases (GT) in 10 proteins; Carbohydrate Esterases (CE) in 1 proteins; Carbohydrate-Binding Modules (CBM) in 8 proteins

GH1
  NRBB09_0470 [AUD72341.1]
GH2
  NRBB09_1554 [AUD73391.1]
  NRBB09_1692 [AUD73526.1]
  NRBB09_0010 [AUD71891.1]
GH3
  NRBB09_1910 [AUD73736.1]
  NRBB09_1918 (fragment) [AUD73744.1]
  NRBB09_1443 [AUD73281.1]
  NRBB09_1915 [AUD73741.1]
  NRBB09_0689 (fragment) [AUD72554.1]
  NRBB09_1455 [AUD73292.1]
GH5
  NRBB09_1451 [AUD73289.1]
GH13
  NRBB09_1862 [AUD73691.1]
  NRBB09_0038 (fragment) [AUD71919.1]
  NRBB09_0148 (fragment) [AUD72025.1]
  NRBB09_0147 (fragment) [AUD72024.1]
  NRBB09_0519 [AUD72390.1]
  NRBB09_0140 [AUD72018.1]
GH13+CBM25+CBM41+CBM41+CBM48+GH13
  NRBB09_0158 [AUD72035.1]
GH23
  NRBB09_1538 [AUD73375.1]
  NRBB09_0450 [AUD72321.1]
GH25+CBM50
  NRBB09_0814 [AUD72675.1]
GH31
  NRBB09_1150 [AUD72995.1]
  NRBB09_0035 [AUD71916.1]
GH32
  NRBB09_1327 [AUD73168.1]
GH36
  NRBB09_1867 [AUD73696.1]
  NRBB09_0290 [AUD72164.1]
GH38
  NRBB09_1157 [AUD73002.1]
  NRBB09_1156 [AUD73001.1]
  NRBB09_1155 [AUD73000.1]
GH42
  NRBB09_0491 [AUD72362.1]
GH43
  NRBB09_1826 (fragment) [AUD73660.1]
GH65
  NRBB09_1695 [AUD73529.1]
GH77
  NRBB09_0146 [AUD72023.1]
GH85+CBM32
  NRBB09_1149 [AUD72994.1]
GH95
  NRBB09_1297 [AUD73141.1]
GH112
  NRBB09_1591 [AUD73426.1]
GH125
  NRBB09_1146 [AUD72991.1]
GH127
  NRBB09_0260 (fragment) [AUD72134.1]
  NRBB09_0259 (fragment) [AUD72133.1]
GH172
  NRBB09_0048 [AUD71928.1]
GH176
  NRBB09_1774 [AUD73608.1]
GH184
  NRBB09_0850 [AUD72709.1]
GHnc
  NRBB09_0414 [AUD72285.1]
GT2
  NRBB09_1516 [AUD73353.1]
  NRBB09_0246 [AUD72120.1]
  NRBB09_1902 [AUD73729.1]
  NRBB09_1800 [AUD73634.1]
GT2+GT2
  NRBB09_1803 [AUD73637.1]
GT4
  NRBB09_0921 [AUD72771.1]
GT28
  NRBB09_1266 [AUD73110.1]
GT35
  NRBB09_0082 [AUD71962.1]
GT119
  NRBB09_1267 [AUD73111.1]
GTnc
  NRBB09_0710 [AUD72574.1]
CE9
  NRBB09_1256 [AUD73100.1]
CBM48
  NRBB09_0152 (fragment) [AUD72029.1]
CBM48+GH13
  NRBB09_0717 [AUD72581.1]
  NRBB09_1651 [AUD73485.1]